Agrobacterium tumefaciens Gle002

Carbohydrate-active enzymes of this genome, by CAZy family (locus or protein name [GenBank protein]).
Taxonomy ID: 358
Lineage: cellular organisms; Bacteria; Pseudomonadati; Pseudomonadota; Alphaproteobacteria; Hyphomicrobiales; Rhizobiaceae; Rhizobium/Agrobacterium group; Agrobacterium; complex; Agrobacterium tumefaciens
Glycoside Hydrolases (GH) in 50 proteins; GlycosylTransferases (GT) in 48 proteins; Polysaccharide Lyases (PL) in 1 proteins; Carbohydrate Esterases (CE) in 4 proteins; Carbohydrate-Binding Modules (CBM) in 7 proteins

GH1 (1): FY133_22350 [UXT68321.1]
GH2 (2): FY133_05925 [UXT65152.1]; FY133_11490 [UXT66158.1]
GH3 (1): FY133_06775 (NagZ) [UXT65306.1]
GH4 (2): FY133_23185 [UXT68478.1]; FY133_23160 [UXT68473.1]
GH8 (1): FY133_15965 [UXT67149.1]
GH10 (1): FY133_09920 [UXT65875.1]
GH13 (6): FY133_18960 (AmyA) [UXT67719.1]; FY133_01540 [UXT66704.1]; FY133_24435 [UXT68782.1]; FY133_26960 [UXT69250.1]; FY133_25965 [UXT69069.1]; FY133_09575 [UXT65812.1]
GH16 (2): FY133_19655 [UXT67839.1]; FY133_17300 [UXT67407.1]
GH19 (1): FY133_03305 [UXT64654.1]
GH20 (1): FY133_11595 [UXT66178.1]
GH23 (4): FY133_03645 [UXT64719.1]; FY133_14910 [UXT66947.1]; FY133_08660 [UXT65646.1]; FY133_08685 [UXT65651.1]
GH25 (2): FY133_08700 [UXT65654.1]; FY133_13890 [UXT66607.1]
GH26 (1): FY133_15990 [UXT67154.1]
GH28 (2): FY133_22720 [UXT68390.1]; FY133_15120 [UXT66989.1]
GH31 (1): FY133_15865 [UXT67129.1]
GH32 (1): FY133_03260 [UXT64647.1]
GH33 (1): FY133_18455 [UXT67621.1]
GH51 (1): FY133_14990 [UXT66963.1]
GH88 (1): FY133_18555 [UXT67640.1]
GH102 (1): FY133_12830 [UXT66415.1]
GH103 (4): FY133_08705 [UXT65655.1]; FY133_18150 [UXT67566.1]; FY133_10545 [UXT65995.1]; FY133_13230 [UXT66487.1]
GH105 (2): FY133_15115 [UXT66988.1]; FY133_22725 [UXT68391.1]
GH154 (2): FY133_15010 [UXT66967.1]; FY133_18575 [UXT67644.1]
GHnc (5): FY133_01430 [UXT64304.1]; FY133_26100 [UXT69090.1]; FY133_24040 [UXT68717.1]; FY133_10315 [UXT65950.1]; FY133_17240 [UXT67396.1]
GT1 (2): FY133_11575 [UXT66174.1]; FY133_11565 [UXT66172.1]
GT2 (13): FY133_19240 [UXT67763.1]; FY133_19670 [UXT67841.1]; FY133_19645 [UXT67837.1]; FY133_22870 [UXT68419.1]; FY133_09925 [UXT65876.1]; FY133_19635 [UXT67835.1]; FY133_19680 [UXT67843.1]; FY133_09190 [UXT65742.1]; FY133_00870 [UXT64198.1]; FY133_09930 [UXT65877.1]; FY133_16000 [UXT67156.1]; FY133_15975 (BcsA) [UXT67151.1]; FY133_19640 [UXT67836.1]
GT4 (12): FY133_17275 [UXT67403.1]; FY133_11530 [UXT66166.1]; FY133_04660 [UXT64913.1]; FY133_15795 [UXT67118.1]; FY133_09020 [UXT65713.1]; FY133_17270 [UXT67402.1]; FY133_09585 [UXT65814.1]; FY133_17280 [UXT67404.1]; FY133_17220 [UXT67393.1]; FY133_11570 [UXT66173.1]; FY133_17235 [UXT67395.1]; FY133_01845 [UXT64381.1]
GT5 (1): FY133_19760 (GlgA) [UXT67857.1]
GT19 (1): FY133_05410 (LpxB) [UXT65053.1]
GT21 (1): FY133_07260 [UXT66755.1]
GT25 (1): FY133_08425 [UXT65603.1]
GT26 (1): FY133_09940 [UXT66790.1]
GT28 (1): FY133_08580 (MurG) [UXT65631.1]
GT30 (1): FY133_02040 [UXT64418.1]
GT32 (1): FY133_02765 [UXT64551.1]
GT35 (1): FY133_19775 [UXT68617.1]
GT41 (1): FY133_19235 [UXT67762.1]
GT51 (5): FY133_12220 (MtgA) [UXT66810.1]; FY133_05180 [UXT65009.1]; FY133_03200 [UXT64636.1]; FY133_13290 [UXT66498.1]; FY133_17715 (PbpC) [UXT67486.1]
GT84+GH189+GH94 (1): FY133_12270 [UXT66308.1]
GT119 (1): FY133_08585 (FtsW) [UXT65632.1]
GT121 (1): FY133_00885 [UXT64201.1]
GTnc (3): FY133_02175 [UXT64442.1]; FY133_19650 [UXT67838.1]; FY133_01505 (fragment) [UXT64318.1]
PL33 (1): FY133_18540 [UXT67637.1]
CE4 (2): FY133_10170 [UXT65922.1]; FY133_09735 (PuuE) [UXT65842.1]
CE9 (1): FY133_11655 (NagA) [UXT66190.1]
CE11 (1): FY133_08535 [UXT65624.1]
CBM48+GH13 (2): FY133_19750 (GlgX) [UXT67855.1]; FY133_19770 (GlgB) [UXT67859.1]
CBM50 (3): FY133_12965 (LysM) [UXT66440.1]; FY133_18105 [UXT67558.1]; FY133_03845 [UXT64759.1]
CBM50+CBM50 (1): FY133_06730 [UXT65298.1]
CBM66+CBM66 (1): FY133_21910 [UXT68237.1]